Glycolysis in Pseudothermotoga thermarum DSM 5069

Class: Carbohydrate degradation. Proteins placed by automatic annotation (unreviewed entries).

Sub-pathway: D-glyceraldehyde 3-phosphate and glycerone phosphate from D-glucose
Step 2 of 4: glucose-6-phosphate isomerase (EC 5.3.1.9). Genes: pgi (Theth_0337, F7YVC9)
  alpha-D-glucose 6-phosphate = beta-D-fructose 6-phosphate [RHEA:11816]
Step 3 of 4: diphosphate--fructose-6-phosphate 1-phosphotransferase (EC 2.7.1.90). Genes: pfp (Theth_1889, F7YWF2)
  beta-D-fructose 6-phosphate + diphosphate = beta-D-fructose 1,6-bisphosphate + phosphate + H(+) [RHEA:13613]
Step 3 of 4: 6-phosphofructokinase (EC 2.7.1.11). Genes: pfkA (Theth_1881, F7YWE4)
  beta-D-fructose 6-phosphate + ATP = beta-D-fructose 1,6-bisphosphate + ADP + H(+) [RHEA:16109]

Sub-pathway: D-glyceraldehyde 3-phosphate from glycerone phosphate
Step 1 of 1: triose-phosphate isomerase (EC 5.3.1.1). Genes: tpiA (Theth_0581, F7YXM6)
  D-glyceraldehyde 3-phosphate = dihydroxyacetone phosphate [RHEA:18585]

Sub-pathway: pyruvate from D-glyceraldehyde 3-phosphate
Step 2 of 5: phosphoglycerate kinase (EC 2.7.2.3). Genes: pgk (Theth_0582, F7YXM7)
  (2R)-3-phosphoglycerate + ATP = (2R)-3-phospho-glyceroyl phosphate + ADP [RHEA:14801]
Step 3 of 5: phosphoglycerate mutase (2,3-diphosphoglycerate-dependent) (EC 5.4.2.11); phosphoglycerate mutase (2,3-diphosphoglycerate-independent) (EC 5.4.2.12). Genes: apgM (Theth_1289, F7YUF6)
  (2R)-2-phosphoglycerate = (2R)-3-phosphoglycerate [RHEA:15901]
Step 4 of 5: phosphopyruvate hydratase (EC 4.2.1.11). Genes: eno (Theth_0657, F7YXU7)
  (2R)-2-phosphoglycerate = phosphoenolpyruvate + H2O [RHEA:10164]
Step 5 of 5: pyruvate kinase (EC 2.7.1.40). Genes: Theth_1880 (F7YWE3)
  pyruvate + ATP = phosphoenolpyruvate + ADP + H(+) [RHEA:18157]

Not placed at a step:
Other members. Genes: Theth_1894 (F7YWF7)
